S-adenosyl-L-methionine biosynthesis in Naumovozyma dairenensis CBS 421

Class: Amino-acid biosynthesis. Proteins placed by automatic annotation (unreviewed entries).

Sub-pathway: S-adenosyl-L-methionine from L-methionine
Step 1 of 1: methionine adenosyltransferase (EC 2.5.1.6). Genes: NDAI0F04340 (NDAI_0F04340, G0WD91)
  L-methionine + ATP + H2O = S-adenosyl-L-methionine + phosphate + diphosphate [RHEA:21080]
